Porphyrin and chlorophyll metabolism in unclassified Muribaculaceae (metagenomic species pangenome msp_0813)
Subsystem of Gut microbiome atlas model msp_0813, a genome-scale metabolic model of unclassified Muribaculaceae (metagenomic species pangenome msp_0813). It holds 22 reactions.
The model file names no subsystems; reactions are grouped by the subsystem or pathway that their identifiers have in BiGG, VMH, KEGG or MetaCyc, so a group may be only a fragment of its pathway.

- 2 5-Aminolevulinate => 2 H2O + H+ + Porphobilinogen in the cytosol. 5-Aminolevulinate hydro-lyase(adding 5-aminolevulinate and (EC 4.2.1.24), no gene assigned.
- H2O + 4 Porphobilinogen => 4 NH3 + Hydroxymethylbilane in the cytosol. Porphobilinogen ammonia-lyase (polymerizing) (EC 2.5.1.61, 4.3.1.8), no gene assigned.
- Hydroxymethylbilane <=> H2O + UroporphyrinogenIII in the cytosol. Hydroxymethylbilane hydro-lyase(cyclizing) (EC 4.2.1.75), no gene assigned.
- 2 S-Adenosyl-L-methionine + UroporphyrinogenIII <=> 2 S-Adenosyl-homocysteine + 2 H+ + Precorrin 2 in the cytosol. S-Adenosyl-L-methionine:uroporphyrin-III C-methyltransferase (EC 2.1.1.107), no gene assigned.
- S-Adenosyl-L-methionine + H+ + Precorrin 2 <=> S-Adenosyl-homocysteine + Precorrin 3A in the cytosol. S-Adenosyl-L-methionine:precorrin-4 C20-methyltransferase (EC 2.1.1.130), no gene assigned.
- 2 S-Adenosyl-L-methionine + Precorrin 6B <=> CO2 + 2 S-Adenosyl-homocysteine + 2 H+ + Precorrin 8 in the cytosol. S-Adenosyl-L-methionine:1-precorrin-6Y C5,15-methyltransferase (EC 2.1.1.132), no gene assigned.
- S-Adenosyl-homocysteine + H+ + Cobalt-precorrin 7 => S-Adenosyl-L-methionine + Cobalt-precorrin 6B in the cytosol. rxn07588 (EC 2.1.1.-, 2.1.1.132), no gene assigned.
- 2 S-Adenosyl-L-methionine + CoproporphyrinogenIII <=> 2 CO2 + 2 L-Methionine + ProtoporphyrinogenIX + 2 5'-Deoxyadenosine in the cytosol. coproporphyrinogen-III:S-adenosyl-L-methionine (EC 1.3.99.22), no gene assigned.
- S-Adenosyl-L-methionine + Cobalt-precorrin 2 <=> S-Adenosyl-homocysteine + Cobalt-factor III in the cytosol. S-adenosyl-L-methionine:cobalt-factor-II C20-methyltransferase (EC 2.1.1.151), no gene assigned.
- 4 H+ + UroporphyrinogenIII <=> 4 CO2 + CoproporphyrinogenIII in the cytosol. Uroporphyrinogen-III carboxy-lyase (EC 4.1.1.37), no gene assigned.
- 5-Aminolevulinate <=> L-Glutamate1-semialdehyde in the cytosol. (S)-4-Amino-5-oxopentanoate 4,5-aminomutase (EC 5.4.3.8), no gene assigned.
- NADPH + H+ + L-Glutamyl-tRNA-Glu <=> NADP + L-Glutamate1-semialdehyde + tRNA-Glu in the cytosol. L-glutamate-semialdehyde: NADP+ (EC 1.2.1.70), no gene assigned.
- ATP + L-Glutamate + H+ + tRNA-Glu => PPi + AMP + L-Glutamyl-tRNA-Glu in the cytosol. L-Glutamate:tRNA(Glu) ligase (AMP-forming) (EC 6.1.1.17, 6.1.1.24), no gene assigned.
- 2 H+ + Siroheme => Sirohydrochlorin + Fe2+ in the cytosol. S-Adenosyl-L-methionine:uroporphyrin-III C-methyltransferase (EC 4.99.1.4), no gene assigned.
- NADH + H+ + Sirohydrochlorin => NAD + Precorrin 2 in the cytosol. S-Adenosyl-L-methionine:uroporphyrin-III C-methyltransferase (EC 1.3.1.76, 2.1.1.107), no gene assigned.
- Protoporphyrin + Fe2+ => Heme + 2 H+ in the cytosol. Protoporphyrin ferro-lyase (EC 4.99.1.1), no gene assigned.
- H2O + alpha-Ribazole 5'-phosphate => Phosphate + H+ + alpha-Ribazole in the cytosol. alpha-ribazole 5-phosphate phosphatase (EC 3.1.3.73), no gene assigned.
- 4 H+ + UroporphyrinogenI <=> 4 CO2 + CoproporphyrinogenI in the cytosol. Uroporphyrinogen I carboxy-lyase (EC 4.1.1.37), no gene assigned.
- Cobalt-precorrin 2 => 2 H+ + Co2+ + Sirohydrochlorin in the cytosol. sirohydrochlorin cobalt-lyase (EC 4.99.1.3), no gene assigned.
- ATP + Cbl <=> Calomide + Triphosphate in the cytosol. cob(I)alamin adenosyltransferase (EC 2.5.1.17), no gene assigned.
- Triphosphate + Adenosyl cobyrinate diamide => ATP + Cob(I)yrinate diamide in the cytosol. ATP:cob(I)yrinic acid-a,c-diamide Cobeta-adenosyltransferase (EC 2.5.1.17), no gene assigned.
- Triphosphate + Adenosyl cobinamide => ATP + Cobinamide in the cytosol. ATP:cobinamide Cobeta-adenosyltransferase (EC 2.5.1.17), no gene assigned.